Root elongation

Organism: Oryza meridionalis
Source: Plant Reactome R-OME-9675508

Inferred computationally, by protein orthology, from the curated rice pathway; names of forms and residue numbers follow that pathway's proteins.

Parent pathway: Root structure development

Steps (the source gives no order):

(1) Expression of ARF1
Outputs: OMERI01G08660
Location: nucleoplasm

(2) Expression of MPK3
Outputs: OMERI03G12260
Location: nucleoplasm

(3) Expression of MPK6
Outputs: OMERI06G04170
Location: nucleoplasm
Positive regulators: IAA
Negative regulators: OMERI06G06320
Where:
  IAA = indole-3-acetic acid

Genes (4): OMERI01G08660, OMERI03G12260, OMERI06G04170, OMERI06G06320